Organism: Rathayibacter toxicus. Proteins placed by automatic annotation (unreviewed entries).

Sub-pathway: 5-phospho-alpha-D-ribose 1-diphosphate from D-ribose 5-phosphate (route I)
Step 1 of 1: ribose-phosphate diphosphokinase (EC 2.7.6.1). Genes: prs (VT73_04725, A0A0C5BRL4)
  D-ribose 5-phosphate + ATP = 5-phospho-alpha-D-ribose 1-diphosphate + AMP + H(+) [RHEA:15609]

Pathway: 5-phospho-alpha-D-ribose 1-diphosphate biosynthesis (metabolic intermediate biosynthesis) in Rathayibacter toxicus.
